Organism: Orlajensenia flava. Proteins placed by automatic annotation (unreviewed entries).

Other members. Genes: efp (E6C70_04425, A0A4S4FWF7)

Pathway: polypeptide chain elongation (protein biosynthesis) in Orlajensenia flava.
